# Nucleotide excision repair - Lactobacillus paragasseri
KEGG pathway lpw03420
Organism: Lactobacillus paragasseri (Prokaryotes > Bacteria > Bacilli > Lactobacillus)
Projected from a reference pathway through KEGG orthologs, so not all of it need apply to this organism.
Class: Genetic Information Processing > Replication and repair

## Genes
mfd (LpgJCM5343_02680): transcription-repair coupling factor [K03723; EC 5.6.2.4]
uvrA (LpgJCM5343_09930): excinuclease ABC subunit A [K03701]
uvrA (LpgJCM5343_13150): excinuclease ABC subunit A [K03701]
uvrA (LpgJCM5343_15960): excinuclease ABC subunit A [K03701]
uvrB (LpgJCM5343_13160): excinuclease ABC subunit B [K03702]
uvrC (LpgJCM5343_10990): excinuclease ABC subunit C [K03703]
helD (LpgJCM5343_16120): ATP-dependent DNA helicase [K03657; EC 5.6.2.4]
pcrA (LpgJCM5343_15010): ATP-dependent DNA helicase PcrA [K03657; EC 5.6.2.4]
polA (LpgJCM5343_14190): DNA polymerase I [K02335; EC 2.7.7.7]
lig (LpgJCM5343_15000): DNA ligase [K01972; EC 6.5.1.2]
